MapMan bin: Solute transport > primary active transport > P-type ATPase superfamily > P2 family > P2A-type calcium cation-transporting ATPase (ECA)
Species: Helianthus annuus
Database: MapMan bin assignment (PLAZA 5.0)
Identifier: 24.1.2.2.1
Parent bin: Solute transport > primary active transport > P-type ATPase superfamily > P2 family

Genes assigned to this bin (4):
HanXRQChr06g0176021, HanXRQChr08g0230071, HanXRQChr12g0368611, HanXRQChr14g0429181
